Organism: Streptomyces triticirhizae. Proteins placed by automatic annotation (unreviewed entries).

Sub-pathway: (S)-ureidoglycolate from allantoate (aminidohydrolase route)
Step 1 of 1: allantoicase (EC 3.5.3.4). Genes: alc (EBN88_25220, A0A3M2L4C6)
  allantoate + H2O = (S)-ureidoglycolate + urea [RHEA:11016]

Pathway: (S)-allantoin degradation (nitrogen metabolism) in Streptomyces triticirhizae.
